A KEGG organism pathway
Organism: Drosophila yakuba (Eukaryotes > Animals > Insects > Diptera)
The steps and any description are KEGG's general ones. This genome's genes are matched to them by orthology.

[Reaction sequence 1]
Step 1: sn-Glycerol 3-phosphate => 1-Acyl-sn-glycerol 3-phosphate. sn-Glycerol 3-phosphate + Acyl-CoA <=> 1-Acyl-sn-glycerol 3-phosphate + CoA (R00851, EC 2.3.1.15). Catalysed by glycerol-3-phosphate O-acyltransferase 1/2: Dyak_GE23770; glycerol-3-phosphate O-acyltransferase 3/4: Dyak_GE14370, Dyak_GE17896.
Step 2: 1-Acyl-sn-glycerol 3-phosphate => Phosphatidate. Phosphatidate + CoA <=> 1-Acyl-sn-glycerol 3-phosphate + Acyl-CoA (R02241, EC 2.3.1.51). Catalysed by lysophosphatidate acyltransferase: Dyak_GE17028; lysophosphatidic acid acyltransferase / lysophosphatidylinositol acyltransferase: Dyak_GE22556, Dyak_GE22557, Dyak_GE22903, Dyak_GE22904.
Step 3: Phosphatidate => 1,2-Diacyl-sn-glycerol. Phosphatidate + H2O <=> 1,2-Diacyl-sn-glycerol + Orthophosphate (R02239, EC 3.1.3.4). Catalysed by phospholipid phosphatase: Dyak_GE19275, Dyak_GE19504, Dyak_GE19505, Dyak_GE19506, Dyak_GE19507, Dyak_GE19508, Dyak_GE22302, Dyak_GE23017, Dyak_GE23018, Dyak_GE23019, Dyak_GE23020; phosphatidate phosphatase LPIN: Dyak_GE23267; diacylglycerol diphosphate phosphatase / phosphatidate phosphatase: Dyak_GE10136.
Step 4: 1,2-Diacyl-sn-glycerol => Triacylglycerol. Triacylglycerol + CoA <=> 1,2-Diacyl-sn-glycerol + Acyl-CoA (R02251, EC 2.3.1.20). Catalysed by diacylglycerol O-acyltransferase 1: Dyak_GE12771.

[Reaction sequence 2]
Step 1: Triacylglycerol => 1,2-Diacyl-sn-glycerol. Triacylglycerol + H2O <=> 1,2-Diacyl-sn-glycerol + Fatty acid (R02250, EC 3.1.1.3). Catalysed by pancreatic triacylglycerol lipase: Dyak_GE17570, Dyak_GE18762, Dyak_GE27318; pancreatic lipase-related protein 2: Dyak_GE17652; gastric triacylglycerol lipase: Dyak_GE19683, Dyak_GE24500.
Step 2: 1,2-Diacyl-sn-glycerol => 1-Acylglycerol. 1,2-Diacyl-sn-glycerol + H2O <=> 1-Acylglycerol + Fatty acid (R02687, EC 3.1.1.3). Catalysed by pancreatic triacylglycerol lipase: Dyak_GE17570, Dyak_GE18762, Dyak_GE27318; pancreatic lipase-related protein 2: Dyak_GE17652; gastric triacylglycerol lipase: Dyak_GE19683, Dyak_GE24500.
Step 3: 1-Acylglycerol => Glycerol. 1-Acylglycerol + H2O <=> Glycerol + Fatty acid (R01351, EC 3.1.1.23). Catalysed by abhydrolase domain-containing protein 16A: Dyak_GE21430.

[Further reactions]
- Glycerol => sn-Glycerol 3-phosphate. ATP + Glycerol <=> ADP + sn-Glycerol 3-phosphate (R00847, EC 2.7.1.30). Catalysed by glycerol kinase: Dyak_GE12395, Dyak_GE21041, Dyak_GE21182.
- 1-Acylglycerol => 1-Acyl-sn-glycerol 3-phosphate. ATP + 1-Acylglycerol <=> ADP + 1-Acyl-sn-glycerol 3-phosphate (R02757, EC 2.7.1.94). Catalysed by acylglycerol kinase: Dyak_GE18916.
- 1-Acylglycerol => 1,2-Diacyl-sn-glycerol. Acyl-CoA + 1-Acylglycerol <=> CoA + 1,2-Diacyl-sn-glycerol (R03755, EC 2.3.1.22). Catalysed by 2-acylglycerol O-acyltransferase 2: Dyak_GE19144, Dyak_GE19145, Dyak_GE19146; DGAT1/2-independent enzyme synthesizing storage lipids: Dyak_GE15922.
- 1,2-Diacyl-sn-glycerol => Phosphatidate. ATP + 1,2-Diacyl-sn-glycerol <=> ADP + Phosphatidate (R02240, EC 2.7.1.107). Catalysed by diacylglycerol kinase (ATP): Dyak_GE12494, Dyak_GE15812, Dyak_GE23434, Dyak_GE23563, Dyak_GE24946.
- 1-Acylglycerol => 1,2-Diacyl-sn-glycerol. 2,3-Dehydroacyl-CoA + 1-Acylglycerol <=> CoA + 1,2-Diacyl-sn-glycerol (R03756, EC 2.3.1.22). Catalysed by 2-acylglycerol O-acyltransferase 2: Dyak_GE19144, Dyak_GE19145, Dyak_GE19146; DGAT1/2-independent enzyme synthesizing storage lipids: Dyak_GE15922.
- Glycerol <=> D-Glyceraldehyde. Glycerol + NAD+ <=> D-Glyceraldehyde + NADH + H+ (R01036, EC 1.1.1.21). Catalysed by aldehyde reductase: Dyak_GE14627, Dyak_GE20116, Dyak_GE20194, Dyak_GE20195, Dyak_GE20663, Dyak_GE20664, Dyak_GE24510.
- D-Glyceraldehyde <=> D-Glycerate. D-Glyceraldehyde + NAD+ + H2O <=> D-Glycerate + NADH + H+ (R01752, EC 1.2.1.3). Catalysed by aldehyde dehydrogenase (NAD+): Dyak_GE10603, Dyak_GE18837; aldehyde dehydrogenase family 7 member A1: Dyak_GE22513, Dyak_GE22917.
- D-Glycerate => 2-Phospho-D-glycerate. D-Glycerate + ATP <=> 2-Phospho-D-glycerate + ADP (R08572, EC 2.7.1.165). Catalysed by glycerate 2-kinase: Dyak_GE18155.
- Glycerol <=> D-Glyceraldehyde. Glycerol + NADP+ <=> D-Glyceraldehyde + NADPH + H+ (R01041, EC 1.1.1.2, 1.1.1.21). Catalysed by alcohol dehydrogenase (NADP+): Dyak_GE25752; aldehyde reductase: Dyak_GE14627, Dyak_GE20116, Dyak_GE20194, Dyak_GE20195, Dyak_GE20663, Dyak_GE20664, Dyak_GE24510.

[Compounds on the reference map, across all species]
UDP-glucose; Acyl-CoA; sn-Glycerol 3-phosphate; D-Glucose 1-phosphate; Glycerone phosphate; Glycerol; Fatty acid; Acyl-[acyl-carrier protein]; Glycerone; 3-Phospho-D-glycerate; D-Glycerate; Phosphatidate; Triacylglycerol; D-Glyceraldehyde; 2-Phospho-D-glycerate; 1,2-Diacyl-sn-glycerol; 1-Acyl-sn-glycerol 3-phosphate; 3-Hydroxypropanal; 1-Acylglycerol; Acyl phosphate; Propane-1,3-diol; 1,2-Diacyl-3-beta-D-galactosyl-sn-glycerol; 3-D-Glucosyl-1,2-diacylglycerol; 2-Acyl-3-O-(beta-D-galactosyl)-sn-glycerol; 1,2-Diacyl-3-[3-(alpha-D-N-acetylneuraminyl)-beta-D-galactosyl]-sn-glycerol; 3-beta-D-Galactosyl-sn-glycerol; Digalactosyl-diacylglycerol; Acyl1-monogalactosyl-diacylglycerol; Diglucosyldiacylglycerol; Glycerophosphoglycoglycerolipid; Lipoteichoic acid; 1,2-Diacyl-3-alpha-D-glucosyl-sn-glycerol; alpha-Kojibiosyldiacylglycerol; UDP-6-sulfoquinovose; Sulfoquinovosyldiacylglycerol; Glycerophosphoglycoglycerolipid; Lipoteichoic acid; 1,2-Diacyl-3-O-[beta-D-galactosyl-(1->6)-beta-D-galactosyl]-sn-glycerol

Name of this pathway: Glycerolipid metabolism - Drosophila yakuba
KEGG pathway dya00561
Class: Metabolism > Lipid metabolism

[Modules complete in this genome]
- Acylglycerol degradation (M00098)
- Triacylglycerol biosynthesis (M00089)

[Related pathways]
- Glycolysis / Gluconeogenesis; Fatty acid degradation; Glycerophospholipid metabolism
